# Polyamine metabolism > putrescine biosynthesis > cytosolic pathway

Organism: Cenchrus purpureus
Source: MapMan bin assignment (PLAZA 5.0)

Polyamine metabolism > putrescine biosynthesis > cytosolic pathway > ornithine decarboxylase (7):
- GWHGAORA048441
- GWHGAORA007353
- GWHGAORA007352
- GWHGAORA025526
- GWHGAORA048437
- GWHGAORA007355
- GWHGAORA048440

Identifier: 8.1.2
Parent bin: Polyamine metabolism > putrescine biosynthesis
Child terms with annotated genes: Polyamine metabolism > putrescine biosynthesis > cytosolic pathway > ornithine decarboxylase (7)
